Type III secretion system in Acidobacterium capsulatum ATCC 51196

Genome GCF_000022565.1 (Acidobacteriota); 4 of 37 orthologous groups present.

- MltE, Lytic murein transglycosylase or regulatory protein (may contain LysM/invasin domain), includes type III secretion system proteins IagB/IpgF/YsaH (COG0741): ACP_RS08405 (WP_238525512.1, 255 aa), ACP_RS12580 (WP_169305978.1, 685 aa), ACP_RS16885 (WP_083770656.1, 803 aa)
- SctL, Flagellar biosynthesis/Type III secretion system stator protein FliH/YscL/OrgB/HrpE, SctL family (COG1317): ACP_RS01180 (WP_083770470.1, 257 aa)
- SctN, Flagellar biosynthesis/Type III secretion system ATPase FliI/YscN/InvC/EscN, SctN family (COG1157): ACP_RS01185 (WP_012680642.1, 450 aa)
- SctQ, Flagellar biosynthesis/Type III secretion system protein FliN/YscQ/SpaO/HrcQ, SctQ family (COG1886): ACP_RS18515 (WP_238525617.1, 267 aa)
Not found in this genome: FlgN (COG3418), LcrH (COG6021), LcrQ (COG6030), SctA (COG6009), SctB (COG6010), SctD (COG6011), SctE (COG5613), SctF (COG6012), SctG (COG3126), SctI (COG6013), SctJ (COG4669), SctK (COG6014), SctO (COG6015), SctP (COG6016), SctR (COG4790), SctS (COG4794), SctT (COG4791), SctU (COG4792), SctV (COG4789), SctW (COG6017), SycN (COG6023), TyeA (COG6024), YlqH (COG2257), YopE (COG6025), YopH (COG5599), YopM (COG4886), YopP (COG6026), YopR (COG6028), YopT (COG6029), YscB (COG6020), YscE (COG6019), YscG (COG6018), YscX (COG6022)
